# Photosynthesis > photophosphorylation > linear electron flow > ferredoxin electron carrier activities > non-NADP-reduction-targeted ferredoxin (FdC)

Organism: Durio zibethinus
Source: MapMan bin assignment (PLAZA 5.0)

Genes assigned to this bin (3):
- Duzib205G0717
- Duzib212G0200
- Duzib084G0654

Identifier: 1.1.5.1.2
Parent bin: Photosynthesis > photophosphorylation > linear electron flow > ferredoxin electron carrier activities
